MapMan bin: Protein modification > phosphorylation > TKL protein kinase superfamily > G-Lectin protein kinase families
Species: Elaeis guineensis
Database: MapMan bin assignment (PLAZA 5.0)
Identifier: 18.4.1.24
Parent bin: Protein modification > phosphorylation > TKL protein kinase superfamily
Child terms with annotated genes: Protein modification > phosphorylation > TKL protein kinase superfamily > G-Lectin protein kinase families > protein kinase (SD-2) (3)

Protein modification > phosphorylation > TKL protein kinase superfamily > G-Lectin protein kinase families > protein kinase (SD-2) (3):
- p5.00_sc00072_p0102
- p5.00_sc00112_p0022
- p5.00_sc00127_p0025
